Metabolism and regulation

Organism: Beta vulgaris
Source: Plant Reactome R-BVU-2744345; GO: metabolic process (GO:0008152)

Inferred computationally, by protein orthology, from the curated rice pathway; names of forms and residue numbers follow that pathway's proteins.

Child pathways:
- Generation of precursor metabolites and energy
- Amino acid metabolism
- Amine and polyamine biosynthesis
- Carbohydrate metabolism
- Cofactor biosyntheses
- Detoxification
- Hormone signaling, transport, and metabolism
- Secondary metabolism
- Fatty acid and lipid metabolism
- Inorganic nutrients metabolism
- Nucleotide metabolism
- Photorespiration

Genes (sub-pathways included) (767): BIN44, BVRB_007930, BVRB_013620, BVRB_014400, BVRB_1g013030, BVRB_1g023250, BVRB_2g037930, BVRB_2g040480, BVRB_3g049580, BVRB_3g050690, BVRB_3g056070, BVRB_3g061940, BVRB_3g070500, BVRB_4g072500, BVRB_4g079130, BVRB_5g111890, BVRB_5g115740, BVRB_5g115750, BVRB_5g120720, BVRB_6g130130, BVRB_6g130650, BVRB_6g132750, BVRB_6g134600, BVRB_6g137070, BVRB_6g137270, BVRB_6g140370, BVRB_7g178050, BVRB_8g187880, BVRB_8g196130, BVRB_8g196630, BVRB_9g215360, BVRB_9g216050, BVRB_9g219850, LOC104882826, LOC104882838, LOC104882902, LOC104883049, LOC104883074, LOC104883127, LOC104883286, LOC104883287, LOC104883299, LOC104883300, LOC104883332, LOC104883434, LOC104883454, LOC104883502, LOC104883503, LOC104883634, LOC104883661, LOC104883753, LOC104883850, LOC104883854, LOC104883871, LOC104883901, LOC104883947, LOC104883966, LOC104883969, LOC104884028, LOC104884134, LOC104884136, LOC104884137, LOC104884158, LOC104884160, LOC104884183, LOC104884224, LOC104884237, LOC104884254, LOC104884365, LOC104884389, LOC104884499, LOC104884500, LOC104884507, LOC104884510, LOC104884526, LOC104884530, LOC104884551, LOC104884600, LOC104884601, LOC104884603, LOC104884739, LOC104884780, LOC104884783, LOC104884838, LOC104885172, LOC104885186, LOC104885309, LOC104885376, LOC104885388, LOC104885547, LOC104886569, LOC104886585, LOC104886613, LOC104886620, LOC104886705, LOC104886709, LOC104886758, LOC104886811, LOC104886945, LOC104886961, LOC104886974, LOC104887096, LOC104887101, LOC104887103, LOC104887115, LOC104887275, LOC104887297, LOC104887402, LOC104887563, LOC104887574, LOC104887585, LOC104887587, LOC104887590, LOC104887604, LOC104887645, LOC104887651, LOC104887660, LOC104887699, LOC104887720, LOC104887780, LOC104887841, LOC104887897, LOC104887933, LOC104887960, LOC104887991, LOC104887992, LOC104888008, LOC104888010, LOC104888087, LOC104888130, LOC104888175, LOC104888235, LOC104888263, LOC104888274, LOC104888348, LOC104888505, LOC104888541, LOC104888542, LOC104888543, LOC104888560, LOC104888590, LOC104888662, LOC104888690, LOC104888699, LOC104888751, LOC104888752, LOC104888764, LOC104888775, LOC104888836, LOC104888871, LOC104888980, LOC104889016, LOC104889023, LOC104889046, LOC104889074, LOC104889081, LOC104889090, LOC104889141, LOC104889198, LOC104889216, LOC104889269, LOC104889272, LOC104889419, LOC104889449, LOC104889451, LOC104889452, LOC104889459, LOC104889466, LOC104889481, LOC104889491, LOC104889547, LOC104889612, LOC104889614, LOC104889658, LOC104889773, LOC104889777, LOC104889782, LOC104889817, LOC104889831, LOC104889871, LOC104889889, LOC104889897, LOC104889933, LOC104889934, LOC104889972, LOC104889977, LOC104890046, LOC104890049, LOC104890063, LOC104890070, LOC104890101, LOC104890167, LOC104890197, LOC104890220, LOC104890234, LOC104890263, LOC104890306, LOC104890350, LOC104890380, LOC104890526, LOC104890545, LOC104890566, LOC104890616, LOC104890630, LOC104890766, LOC104890796, LOC104890853, LOC104890855, LOC104890910, LOC104890922, LOC104890934, LOC104890952, LOC104890959, LOC104890968, LOC104891006, LOC104891015, LOC104891028, LOC104891029, LOC104891036, LOC104891052, LOC104891122, LOC104891238, LOC104891263, LOC104891294, LOC104891296, LOC104891320, LOC104891329, LOC104891360, LOC104891441, LOC104891446, LOC104891460, LOC104891474, LOC104891554, LOC104891689, LOC104891696, LOC104891706, LOC104891737, LOC104891740, LOC104891749, LOC104891764, LOC104891831, LOC104891878, LOC104891890, LOC104891947, LOC104891963, LOC104892005, LOC104892092, LOC104892106, LOC104892143, LOC104892214, LOC104892228, LOC104892243, LOC104892250, LOC104892324, LOC104892338, LOC104892360, LOC104892397, LOC104892458, LOC104892465, LOC104892502, LOC104892512, LOC104892526, LOC104892556, LOC104892576, LOC104892614, LOC104892615, LOC104892645, LOC104892767, LOC104892796, LOC104892798, LOC104892800, LOC104892831, LOC104892881, LOC104892909, LOC104892923, LOC104892944, LOC104892947, LOC104893012, LOC104893033, LOC104893041, LOC104893060, LOC104893085, LOC104893096, LOC104893126, LOC104893197, LOC104893267, LOC104893372, LOC104893405, LOC104893518, LOC104893586, LOC104893633, LOC104893635, LOC104893849, LOC104893887, LOC104893907, LOC104893911, LOC104893930, LOC104893939, LOC104893951, LOC104893967, LOC104894005, LOC104894019, LOC104894029, LOC104894042, LOC104894102, LOC104894182, LOC104894202, LOC104894203, LOC104894210, LOC104894247, LOC104894249, LOC104894250, LOC104894273, LOC104894282, LOC104894293, LOC104894324, LOC104894337, LOC104894341, LOC104894442, LOC104894536, LOC104894575, LOC104894577, LOC104894586, LOC104894592, LOC104894596, LOC104894625, LOC104894654, LOC104894712, LOC104894834, LOC104894893, LOC104894902, LOC104894930, LOC104894962, LOC104894968, LOC104894995, LOC104895015, LOC104895032, LOC104895045, LOC104895046, LOC104895106, LOC104895114, LOC104895143, LOC104895152, LOC104895156, LOC104895158, LOC104895220, LOC104895278, LOC104895292, LOC104895349, LOC104895371, LOC104895376, LOC104895384, LOC104895486, LOC104895498, LOC104895625, LOC104895630, LOC104895650, LOC104895680, LOC104895692, LOC104895703, LOC104895707, LOC104895746, LOC104895769, LOC104895783, LOC104895858, LOC104895871, LOC104895889, LOC104895944, LOC104896060, LOC104896113, LOC104896272, LOC104896499, LOC104896503, LOC104896615, LOC104896626, LOC104896709, LOC104896715, LOC104896769, LOC104896788, LOC104896793, LOC104896820, LOC104896997, LOC104897014, LOC104897022, LOC104897135, LOC104897270, LOC104897274, LOC104897275, LOC104897276, LOC104897280, LOC104897387, LOC104897415, LOC104897469, LOC104897487, LOC104897531, LOC104897568, LOC104897616, LOC104897637, LOC104897647, LOC104897648, LOC104897651, LOC104897741, LOC104897748, LOC104897750, LOC104897777, LOC104897785, LOC104897797, LOC104897800, LOC104897850, LOC104897867, LOC104897930, LOC104897972, LOC104898047, LOC104898109, LOC104898159, LOC104898167, LOC104898194, LOC104898197, LOC104898212, LOC104898326, LOC104898356, LOC104898358, LOC104898363, LOC104898399, LOC104898423, LOC104898464, LOC104898474, LOC104898491, LOC104898527, LOC104898543, LOC104898563, LOC104898566, LOC104898579, LOC104898582, LOC104898583, LOC104898663, LOC104898673, LOC104898674, LOC104898811, LOC104898824, LOC104898858, LOC104898947, LOC104898979, LOC104899063, LOC104899148, LOC104899204, LOC104899258, LOC104899264, LOC104899290, LOC104899307, LOC104899321, LOC104899388, LOC104899391, LOC104899439, LOC104899516, LOC104899685, LOC104899694, LOC104899721, LOC104899742, LOC104899745, LOC104899812, LOC104899817, LOC104899831, LOC104899861, LOC104899876, LOC104899878, LOC104899897, LOC104899904, LOC104899920, LOC104899945, LOC104899976, LOC104899980, LOC104899994, LOC104900021, LOC104900049, LOC104900051, LOC104900108, LOC104900136, LOC104900175, LOC104900289, LOC104900293, LOC104900304, LOC104900318, LOC104900375, LOC104900450, LOC104900502, LOC104900549, LOC104900602, LOC104900616, LOC104900669, LOC104900709, LOC104900715, LOC104900720, LOC104900778, LOC104900788, LOC104900789, LOC104900797, LOC104900878, LOC104900901, LOC104900929, LOC104900930, LOC104900981, LOC104900993, LOC104901009, LOC104901124, LOC104901180, LOC104901225, LOC104901234, LOC104901265, LOC104901370, LOC104901386, LOC104901595, LOC104901639, LOC104901644, LOC104901666, LOC104901675, LOC104901682, LOC104901695, LOC104901700, LOC104901702, LOC104901723, LOC104901753, LOC104901754, LOC104901756, LOC104901768, LOC104901797, LOC104901903, LOC104901952, LOC104901953, LOC104901957, LOC104901962, LOC104901966, LOC104902031, LOC104902037, LOC104902049, LOC104902060, LOC104902116, LOC104902120, LOC104902195, LOC104902228, LOC104902237, LOC104902264, LOC104902291, LOC104902333, LOC104902334, LOC104902349, LOC104902369, LOC104902419, LOC104902420, LOC104902421, LOC104902424, LOC104902429, LOC104902478, LOC104902495, LOC104902500, LOC104902517, LOC104902545, LOC104902563, LOC104902584, LOC104902597, LOC104902692, LOC104902705, LOC104902718, LOC104902719, LOC104902735, LOC104902827, LOC104902952, LOC104902963, LOC104902969, LOC104902979, LOC104903071, LOC104903128, LOC104903134, LOC104903247, LOC104903249, LOC104903256, LOC104903261, LOC104903266, LOC104903287, LOC104903395, LOC104903408, LOC104903410, LOC104903413, LOC104903498, LOC104903537, LOC104903606, LOC104903670, LOC104903682, LOC104903695, LOC104903703, LOC104903734, LOC104903798, LOC104903827, LOC104903833, LOC104903836, LOC104903856, LOC104903916, LOC104903984, LOC104903996, LOC104904012, LOC104904053, LOC104904058, LOC104904060, LOC104904074, LOC104904078, LOC104904083, LOC104904096, LOC104904128, LOC104904245, LOC104904246, LOC104904268, LOC104904269, LOC104904300, LOC104904312, LOC104904321, LOC104904324, LOC104904329, LOC104904332, LOC104904342, LOC104904371, LOC104904397, LOC104904400, LOC104904408, LOC104904459, LOC104904493, LOC104904513, LOC104904546, LOC104904566, LOC104904616, LOC104904619, LOC104904633, LOC104904711, LOC104904721, LOC104904724, LOC104904730, LOC104904731, LOC104904741, LOC104904769, LOC104904770, LOC104904801, LOC104904817, LOC104904836, LOC104904867, LOC104904876, LOC104904880, LOC104904943, LOC104905092, LOC104905094, LOC104905102, LOC104905125, LOC104905171, LOC104905177, LOC104905183, LOC104905197, LOC104905198, LOC104905199, LOC104905206, LOC104905320, LOC104905365, LOC104905366, LOC104905367, LOC104905383, LOC104905390, LOC104905398, LOC104905525, LOC104905653, LOC104905688, LOC104905695, LOC104905703, LOC104905779, LOC104905788, LOC104905814, LOC104905847, LOC104905883, LOC104905987, LOC104906019, LOC104906039, LOC104906043, LOC104906047, LOC104906053, LOC104906059, LOC104906081, LOC104906088, LOC104906095, LOC104906170, LOC104906215, LOC104906282, LOC104906353, LOC104906363, LOC104906366, LOC104906385, LOC104906396, LOC104906446, LOC104906455, LOC104906528, LOC104906556, LOC104906608, LOC104906620, LOC104906642, LOC104906643, LOC104906645, LOC104906695, LOC104906725, LOC104906821, LOC104906826, LOC104906832, LOC104906953, LOC104907045, LOC104907047, LOC104907189, LOC104907190, LOC104907336, LOC104907355, LOC104907357, LOC104907408, LOC104907425, LOC104907539, LOC104907582, LOC104907670, LOC104907681, LOC104907682, LOC104907693, LOC104907700, LOC104907725, LOC104907756, LOC104907757, LOC104907762, LOC104907858, LOC104907863, LOC104907872, LOC104907876, LOC104907917, LOC104907929, LOC104907968, LOC104907991, LOC104908065, LOC104908067, LOC104908161, LOC104908254, LOC104908309, LOC104908377, LOC104908435, LOC104908457, LOC104908647, LOC104908658, LOC104908679, LOC104908694, LOC104908840, LOC104908841, LOC104908843, LOC104908844, LOC104908898, LOC104909008, LOC104909043, LOC104909044, LOC104909063, LOC104909108, LOC104909115, LOC104909117, LOC109133531, LOC109135822, LOC109136050, LOC109136247, LOC125497636, LOC130592159, SBSPS1, SBSS1
Oryza sativa Japonica Group genes: CPK13, CPK5, RBOHE, RBOHF